# Cell cycle organisation > organelle division > plastid division > FtsZ ring placement > assembly factor (MinE)

Organism: Anthoceros agrestis
Source: MapMan bin assignment (PLAZA 5.0)

Genes assigned to this bin (1):
- AagrBONN_evm.TU.Sc2ySwM_344.2821

Identifier: 13.6.1.2.3
Parent bin: Cell cycle organisation > organelle division > plastid division > FtsZ ring placement
